LPS core biosynthesis in Nonlabens arenilitoris

Class: Bacterial outer membrane biogenesis. Proteins placed by automatic annotation (unreviewed entries).

Member: lipid IVA 3-deoxy-D-manno-octulosonic acid transferase (EC 2.4.99.12). Genes: BST92_04630 (A0A2S7UA31)
  lipid IVA (E. coli) + CMP-3-deoxy-beta-D-manno-octulosonate = alpha-Kdo-(2->6)-lipid IVA (E. coli) + CMP + H(+) [RHEA:28066]
